A KEGG organism pathway
Organism: Physeter macrocephalus (sperm whale) (Eukaryotes > Animals > Mammals > Artiodactyla)
Derived from the reference map by orthology, which does not show that the pathway is active here.

Genes
- CDK7 (102981310): cyclin-dependent kinase 7 isoform X1 [K02202; EC 2.7.11.22, 2.7.11.23]
- TBP (102976096): LOW QUALITY PROTEIN: TATA-box-binding protein [K03120]
- TBPL1 (102986226): TATA box-binding protein-like 1 [K03120]
- TBPL2 (102986759): TATA box-binding protein-like 2 [K03120]
- 102992455: LOW QUALITY PROTEIN: TATA-box-binding protein-like [K03120]
- GTF2A1L (102976954): TFIIA-alpha and beta-like factor [K03122]
- GTF2A1 (102993426): transcription initiation factor IIA subunit 1 [K03122]
- GTF2A2 (102974965): transcription initiation factor IIA subunit 2 [K03123]
- 102980080: transcription initiation factor IIA subunit 2-like [K03123]
- 102989070: transcription initiation factor IIA subunit 2-like [K03123]
- GTF2B (102982042): transcription initiation factor IIB [K03124]
- TAF1 (102988575): transcription initiation factor TFIID subunit 1 isoform X1 [K03125; EC 2.3.1.48, 2.7.11.1]
- TAF12 (102981423): transcription initiation factor TFIID subunit 12 isoform X1 [K03126]
- TAF13 (102991181): transcription initiation factor TFIID subunit 13 [K03127]
- 129392245: LOW QUALITY PROTEIN: transcription initiation factor TFIID subunit 13-like [K03127]
- TAF2 (102995910): transcription initiation factor TFIID subunit 2 isoform X1 [K03128]
- TAF4B (102994746): transcription initiation factor TFIID subunit 4B isoform X1 [K03129]
- TAF4 (102996694): transcription initiation factor TFIID subunit 4 [K03129]
- TAF5 (102974125): transcription initiation factor TFIID subunit 5 [K03130]
- TAF5L (102982264): TAF5-like RNA polymerase II p300\/CBP-associated factor-associated factor 65 kDa subunit 5L isoform X1 [K03130]
- TAF6 (102976441): transcription initiation factor TFIID subunit 6 [K03131]
- TAF6L (102978860): TAF6-like RNA polymerase II p300\/CBP-associated factor-associated factor 65 kDa subunit 6L isoform X1 [K03131]
- TAF7L (102978680): transcription initiation factor TFIID subunit 7-like [K03132]
- TAF7 (102982552): transcription initiation factor TFIID subunit 7 [K03132]
- TAF9B (102987917): transcription initiation factor TFIID subunit 9B isoform X3 [K03133]
- TAF10 (102977217): transcription initiation factor TFIID subunit 10 [K03134]
- TAF11 (102990702): transcription initiation factor TFIID subunit 11 isoform X1 [K03135]
- GTF2E1 (102974836): general transcription factor IIE subunit 1 isoform X2 [K03136]
- GTF2E2 (102975488): transcription initiation factor IIE subunit beta [K03137]
- GTF2F1 (102986166): general transcription factor IIF subunit 1 [K03138]
- GTF2F2 (102986128): general transcription factor IIF subunit 2 isoform X1 [K03139; EC 5.6.2.-]
- 102992943: general transcription factor IIF subunit 2-like [K03139; EC 5.6.2.-]
- GTF2H1 (102975419): general transcription factor IIH subunit 1 isoform X2 [K03141]
- 102986844: general transcription factor IIH subunit 2 isoform X2 [K03142]
- GTF2H3 (102985970): general transcription factor IIH subunit 3 [K03143]
- GTF2H4 (102981001): general transcription factor IIH subunit 4 isoform X1 [K03144]
- CCNH (102991216): cyclin-H isoform X1 [K06634]
- MNAT1 (102980588): CDK-activating kinase assembly factor MAT1 isoform X2 [K10842]
- ERCC3 (102985673): general transcription and DNA repair factor IIH helicase subunit XPB [K10843; EC 5.6.2.4]
- ERCC2 (102996240): general transcription and DNA repair factor IIH helicase subunit XPD isoform X3 [K10844; EC 5.6.2.3]
- GTF2H5 (102984352): general transcription factor IIH subunit 5 [K10845]
- TAF9 (102985629): transcription initiation factor TFIID subunit 9 [K14535]
- TAF8 (102987824): transcription initiation factor TFIID subunit 8 isoform X1 [K14649]
- TAF3 (102976285): transcription initiation factor TFIID subunit 3 isoform X1 [K14650]
- TAF15 (102976204): TATA-binding protein-associated factor 2N isoform X2 [K14651]

This pathway is Basal transcription factors - Physeter macrocephalus (sperm whale).
KEGG pathway pcad03022
Class: Genetic Information Processing > Transcription
